MapMan bin: Coenzyme metabolism > NAD/NADP biosynthesis
Species: Brassica oleracea
Database: MapMan bin assignment (PLAZA 5.0)
Identifier: 7.9
Parent bin: Coenzyme metabolism
Child terms with annotated genes: Coenzyme metabolism > NAD/NADP biosynthesis > de-novo pathway (3); Coenzyme metabolism > NAD/NADP biosynthesis > Preiss-Handler salvage pathway (4); Coenzyme metabolism > NAD/NADP biosynthesis > nicotinamide/nicotinate mononucleotide adenylyltransferase (2); Coenzyme metabolism > NAD/NADP biosynthesis > NAD synthase (2); Coenzyme metabolism > NAD/NADP biosynthesis > NAD kinase (6); Coenzyme metabolism > NAD/NADP biosynthesis > NAD homeostasis (1)

Coenzyme metabolism > NAD/NADP biosynthesis > de-novo pathway (3):
BolC9t59077H, BolC9t56752H, BolC2t11026H

Coenzyme metabolism > NAD/NADP biosynthesis > Preiss-Handler salvage pathway (4):
- BolC8t51562H
- BolC2t12145H
- BolC7t46641H
- BolC8t51620H

Coenzyme metabolism > NAD/NADP biosynthesis > nicotinamide/nicotinate mononucleotide adenylyltransferase (2):
BolC3t14047H BolC9t57526H

Coenzyme metabolism > NAD/NADP biosynthesis > NAD synthase (2):
- BolC3t21537H
- BolC6t36080H

Coenzyme metabolism > NAD/NADP biosynthesis > NAD kinase (6):
- BolC5t33033H
- BolC2t09587H
- BolC6t40268H
- BolC3t17428H
- BolC5t30759H
- BolC1t04266H

Coenzyme metabolism > NAD/NADP biosynthesis > NAD homeostasis (1):
BolC4t25548H
